A KEGG organism pathway
Organism: Mizuhopecten yessoensis (Yesso scallop) (Eukaryotes > Animals > other Protostomes > Mollusks)
Projected from a reference pathway through KEGG orthologs, so not all of it need apply to this organism.

## Reaction sequence 1 (genes listed for only part of it)
(1) [Protein]-L-serine + UDP-N-acetyl-D-galactosamine => Tn antigen. UDP-N-acetyl-D-galactosamine + [Protein]-L-serine <=> UDP + Tn antigen (R05907, EC 2.4.1.41). Catalysed by polypeptide N-acetylgalactosaminyltransferase: 110459609, 110443323, 110465603, 110465796, 110464078, 110457917, 110461004, 110455091, 110455123, 110447234, 110447235, 110449325, 110445447, 110463917, 110463930, 110448039, 110451147, 110454633, 110463931, 110442694, 110464696, 110465748, 110449732.
(2) Tn antigen => Thomsen-Friedenreich antigen. UDP-D-galactose + Tn antigen <=> UDP + Thomsen-Friedenreich antigen (R05908, EC 2.4.1.122). Catalysed by glycoprotein-N-acetylgalactosamine 3-beta-galactosyltransferase: 110456827, 110463463, 110463478, 110465478, 110446146, 110455876, 110455890, 110442543, 110442544, 110443023, 110446011, 110452924, 110457062, 110445303.
(3) Thomsen-Friedenreich antigen => (Gal)1 (GalNAc)1 (GlcNAc)1 (Ser/Thr)1. UDP-N-acetyl-D-glucosamine + Thomsen-Friedenreich antigen <=> UDP + G00025 (R05912, EC 2.4.1.102). Catalysed by beta-1,3-galactosyl-O-glycosyl-glycoprotein beta-1,6-N-acetylglucosaminyltransferase: 110456784, 110455573, 110449075, 110445188, 110465295, 110458069; N-acetylglucosaminyltransferase 3, mucin type: 110450640; beta-1,6-N-acetylglucosaminyltransferase 4: 110442973.
(4) From the product of step 1: Tn antigen => (GalNAc)1 (GlcNAc)1 (Ser/Thr)1. Reaction R05909. No gene is listed for this step.
(5) (GalNAc)1 (GlcNAc)1 (Ser/Thr)1 => (GalNAc)1 (GlcNAc)2 (Ser/Thr)1. UDP-N-acetyl-D-glucosamine + G00028 <=> UDP + G00029 (R05915, EC 2.4.1.148). Catalysed by N-acetylglucosaminyltransferase 3, mucin type: 110450640.
(6) From the product of step 1: Tn antigen => (GalNAc)1 (GlcNAc)1 (Ser/Thr)1. UDP-N-acetyl-D-glucosamine + Tn antigen <=> UDP + G00031 (R05910, EC 2.4.1.102). Catalysed by beta-1,3-galactosyl-O-glycosyl-glycoprotein beta-1,6-N-acetylglucosaminyltransferase: 110456784, 110455573, 110449075, 110445188, 110465295, 110458069.

The pathway described above: Mucin type O-glycan biosynthesis - Mizuhopecten yessoensis (Yesso scallop)
KEGG pathway myi00512
Class: Metabolism > Glycan biosynthesis and metabolism
